A KEGG organism pathway
Organism: Vibrio europaeus (Prokaryotes > Bacteria > other Gammaproteobacteria > Vibrio)
Derived from the reference map by orthology, which does not show that the pathway is active here.

## Reaction sequence 1 (genes listed for only part of it)
1) Triacylglycerol => 1,2-Diacyl-sn-glycerol. Triacylglycerol + H2O <=> 1,2-Diacyl-sn-glycerol + Fatty acid (R02250, EC 3.1.1.3). Catalysed by triacylglycerol lipase: IXK98_14320.
2) 1,2-Diacyl-sn-glycerol => 1-Acylglycerol. 1,2-Diacyl-sn-glycerol + H2O <=> 1-Acylglycerol + Fatty acid (R02687, EC 3.1.1.3). Catalysed by triacylglycerol lipase: IXK98_14320.
3) 1-Acylglycerol => Glycerol. Reaction R01351. No gene is listed for this step.

## Further reactions
  sn-Glycerol 3-phosphate => 1-Acyl-sn-glycerol 3-phosphate. sn-Glycerol 3-phosphate + Acyl-CoA <=> 1-Acyl-sn-glycerol 3-phosphate + CoA (R00851, EC 2.3.1.15). Catalysed by glycerol-3-phosphate O-acyltransferase: plsB (IXK98_23205).
  1-Acyl-sn-glycerol 3-phosphate => Phosphatidate. Phosphatidate + CoA <=> 1-Acyl-sn-glycerol 3-phosphate + Acyl-CoA (R02241, EC 2.3.1.51). Catalysed by 1-acyl-sn-glycerol-3-phosphate acyltransferase: IXK98_10250, IXK98_12210.
  Glycerol => sn-Glycerol 3-phosphate. ATP + Glycerol <=> ADP + sn-Glycerol 3-phosphate (R00847, EC 2.7.1.30). Catalysed by glycerol kinase: glpK (IXK98_11800).
  Acyl phosphate + sn-Glycerol 3-phosphate => 1-Acyl-sn-glycerol 3-phosphate. Acyl phosphate + sn-Glycerol 3-phosphate <=> 1-Acyl-sn-glycerol 3-phosphate + Orthophosphate (R12241, EC 2.3.1.275). Catalysed by acyl phosphate:glycerol-3-phosphate acyltransferase: plsY (IXK98_10740).
  1,2-Diacyl-sn-glycerol => Phosphatidate. ATP + 1,2-Diacyl-sn-glycerol <=> ADP + Phosphatidate (R02240, EC 2.7.1.107). Catalysed by diacylglycerol kinase (ATP): IXK98_22450, IXK98_23200.
  Digalactosyl-diacylglycerol => 1,2-Diacyl-3-beta-D-galactosyl-sn-glycerol. Digalactosyl-diacylglycerol + H2O <=> 1,2-Diacyl-3-beta-D-galactosyl-sn-glycerol + D-Galactose (R04470, EC 3.2.1.22). Catalysed by alpha-galactosidase: IXK98_06020; alpha-galactosidase: IXK98_11670, IXK98_13830.
  Glycerone => Glycerone phosphate. Phosphoenolpyruvate + Glycerone <=> Pyruvate + Glycerone phosphate (R01012, EC 2.7.1.121). Catalysed by phosphoenolpyruvate---glycerone phosphotransferase subunit DhaK: IXK98_05185; phosphoenolpyruvate---glycerone phosphotransferase subunit DhaL: dhaL (IXK98_05190).
  D-Glycerate => 2-Phospho-D-glycerate. D-Glycerate + ATP <=> 2-Phospho-D-glycerate + ADP (R08572, EC 2.7.1.165). Catalysed by glycerate 2-kinase: IXK98_04250.
  Acyl-[acyl-carrier protein] => Acyl phosphate. Acyl-[acyl-carrier protein] + Orthophosphate <=> Acyl phosphate + Acyl-carrier protein (R12240, EC 2.3.1.274). Catalysed by phosphate acyltransferase: plsX (IXK98_19015).

## Compounds on the reference map, across all species
UDP-glucose; Acyl-CoA; sn-Glycerol 3-phosphate; D-Glucose 1-phosphate; Glycerone phosphate; Glycerol; Fatty acid; Acyl-[acyl-carrier protein]; Glycerone; 3-Phospho-D-glycerate; D-Glycerate; Phosphatidate; Triacylglycerol; D-Glyceraldehyde; 2-Phospho-D-glycerate; 1,2-Diacyl-sn-glycerol; 1-Acyl-sn-glycerol 3-phosphate; 3-Hydroxypropanal; 1-Acylglycerol; Acyl phosphate; Propane-1,3-diol; 1,2-Diacyl-3-beta-D-galactosyl-sn-glycerol; 3-D-Glucosyl-1,2-diacylglycerol; 2-Acyl-3-O-(beta-D-galactosyl)-sn-glycerol; 1,2-Diacyl-3-[3-(alpha-D-N-acetylneuraminyl)-beta-D-galactosyl]-sn-glycerol; 3-beta-D-Galactosyl-sn-glycerol; Digalactosyl-diacylglycerol; Acyl1-monogalactosyl-diacylglycerol; Diglucosyldiacylglycerol; Glycerophosphoglycoglycerolipid; Lipoteichoic acid; 1,2-Diacyl-3-alpha-D-glucosyl-sn-glycerol; alpha-Kojibiosyldiacylglycerol; UDP-6-sulfoquinovose; Sulfoquinovosyldiacylglycerol; Glycerophosphoglycoglycerolipid; Lipoteichoic acid; 1,2-Diacyl-3-O-[beta-D-galactosyl-(1->6)-beta-D-galactosyl]-sn-glycerol

Name of this pathway: Glycerolipid metabolism - Vibrio europaeus
KEGG pathway veu00561
Class: Metabolism > Lipid metabolism

## Related pathways
  Glycolysis / Gluconeogenesis; Fatty acid degradation; Glycerophospholipid metabolism
